GRMZM2G018721 targets
Zea mays, PlantRegMap

Family: WRKY
Method: promoter scan with the factor's binding motif, no further support

Genes with the motif in their promoter (230):
GRMZM2G310505, GRMZM2G316595, AC220972.3_FG001, AC216886.3_FG001, GRMZM5G814314, GRMZM2G110584, GRMZM2G093580, GRMZM2G459142, GRMZM2G148561, GRMZM2G011136, GRMZM5G866940, AC185300.4_FG002, GRMZM2G097316, GRMZM2G423898, GRMZM2G306727, GRMZM2G091313, GRMZM2G013892, GRMZM2G564932, GRMZM2G136486, GRMZM2G055107, GRMZM2G011893, GRMZM2G078412, AC195785.3_FG004, GRMZM2G130119, GRMZM2G446047,
GRMZM2G179294, GRMZM5G822232, GRMZM2G054048, GRMZM2G156813, GRMZM2G376905, GRMZM2G115705, GRMZM2G164141, GRMZM2G127297, GRMZM2G398089, AC194133.3_FG004, GRMZM2G338056, AC206030.4_FG001, GRMZM2G018059, GRMZM2G071343, GRMZM6G644461, GRMZM2G096331, GRMZM2G465287, GRMZM2G097132, GRMZM2G025441, mbd113, GRMZM2G125544, GRMZM2G140909, GRMZM2G139517, GRMZM2G099049, GRMZM2G098423,
GRMZM2G304573, GRMZM5G828229, GRMZM2G030769, GRMZM2G009166, GRMZM2G027217, GRMZM5G802875, GRMZM2G427954, GRMZM2G139035, GRMZM2G056849, GRMZM2G028855, GRMZM2G155546, GRMZM2G012176, GRMZM2G419257, GRMZM2G138817, GRMZM2G355574, GRMZM2G430526, GRMZM2G158197, GRMZM2G152056, GRMZM2G051753, ORRM1, GRMZM2G023152, GRMZM2G154059, GRMZM2G108016, GRMZM2G119812, GRMZM2G101457,
GRMZM2G135739, GRMZM2G039810, GRMZM2G151249, GRMZM2G010447, GRMZM2G313327, GRMZM2G309163, GRMZM2G043579, GRMZM2G019863, AC217896.2_FG001, GRMZM2G534888, GRMZM2G404676, AC206285.3_FG005, GRMZM2G033656, GRMZM2G057084, GRMZM2G701956, GRMZM2G423337, GRMZM2G565441, GRMZM2G081239, GRMZM5G883511, GRMZM6G513881, GRMZM2G174458, GRMZM2G162052, GRMZM2G077180, GRMZM2G103079, GRMZM2G146234,
GRMZM5G854301, GRMZM2G114952, GRMZM2G014282, AC148152.3_FG001, GRMZM2G160770, GRMZM2G080041, GRMZM5G826700, AC209651.2_FG001, GRMZM2G445100, GRMZM2G152111, GRMZM2G549568, GRMZM2G316322, GRMZM2G315730, AC209169.3_FG007, GRMZM2G010251, GRMZM5G868101, GRMZM2G062673, GRMZM2G080764, GRMZM2G442244, GRMZM2G337881, GRMZM2G329144, GRMZM2G142111, GRMZM2G403789, GRMZM2G702422, GRMZM2G328908,
GRMZM2G018798, GRMZM2G074611, GRMZM2G303909, GRMZM2G314656, GRMZM2G137535, GRMZM2G167999, GRMZM5G858784, GRMZM2G140033, GRMZM2G155329, GRMZM2G366130, GRMZM2G022308, GRMZM2G174370, GRMZM2G091118, GRMZM2G146614, GRMZM2G554483, GRMZM2G104363, GRMZM2G162251, GRMZM2G164562, GRMZM2G027336, GRMZM2G031827, AC187899.3_FG002, GRMZM2G118433, GRMZM2G024350, GRMZM2G000964, GRMZM2G023257,
GRMZM2G441484, GRMZM5G822180, GRMZM5G854710, GRMZM2G174667, GRMZM2G045706, AC206156.3_FG009, GRMZM2G038340, GRMZM2G085974, GRMZM2G402239, GRMZM2G000114, GRMZM2G099160, GRMZM2G310283, GRMZM2G064330, GRMZM2G081102, GRMZM2G324375, GRMZM2G396418, GRMZM2G114050, GRMZM2G315478, GRMZM2G129304, GRMZM6G477257, GRMZM2G468535, GRMZM2G132704, GRMZM2G143588, GRMZM5G816304, GRMZM2G015100,
GRMZM2G356338, GRMZM5G872041, GRMZM2G364375, GRMZM2G042477, GRMZM2G179005, GRMZM2G359322, GRMZM2G702783, GRMZM2G398854, GRMZM2G143050, GRMZM2G062632, GRMZM2G117685, GRMZM5G853479, GRMZM2G468260, GRMZM2G048928, GRMZM2G370745, GRMZM5G816453, GRMZM2G095211, GRMZM2G024234, GRMZM2G420141, GRMZM5G808787, GRMZM2G171036, GRMZM2G108514, GRMZM2G159975, GRMZM2G025127, GRMZM2G097805,
GRMZM2G104231, GRMZM2G008528, GRMZM2G008892, GRMZM2G426046, GRMZM2G012611, GRMZM2G142609, GRMZM2G162336, GRMZM2G084791, GRMZM2G116846, GRMZM2G300766, GRMZM2G075122, GRMZM2G438704, GRMZM2G156506, GRMZM2G117612, GRMZM2G166963, GRMZM2G093490, GRMZM2G123843, GRMZM2G058128, GRMZM5G852097, GRMZM2G108739, GRMZM2G126821, GRMZM2G135011, GRMZM2G397557, AC196025.3_FG010, GRMZM2G327189,
GRMZM2G470438, GRMZM2G042636, GRMZM2G053925, GRMZM2G363066, GRMZM2G079547
